MapMan bin: Protein homeostasis > ubiquitin-proteasome system > ubiquitin-fold protein deconjugation > RUB deconjugation > COP9 signalosome complex > component CSN4
Species: Salvia bowleyana
Database: MapMan bin assignment (PLAZA 5.0)
Identifier: 19.2.3.3.1.4
Parent bin: Protein homeostasis > ubiquitin-proteasome system > ubiquitin-fold protein deconjugation > RUB deconjugation > COP9 signalosome complex

Genes assigned to this bin (1):
- SalBow8G2733
